Reactions without an EC number in the metabolic network seed_Seed300852_3 of Thermus thermophilus (strain ATCC 27634 / DSM 579 / HB8)

- H(+) (translocated) <=> H(+) [extracellular region]
- H(+) (translocated) <=> H(+) [cytoplasm]
- Glycolate oxidase (rxn08655): ubiquinol-8 + glyoxylate <=> ubiquinone-8 + glycolate [cytoplasm]. Genes: peg.637 and peg.638 and peg.685
- Glycolate oxidase (rxn08657): 2-demethylmenaquinone-8 + glycolate => 2-demethylmenaquinol-8 + glyoxylate [cytoplasm]. Genes: peg.637 and peg.638 and peg.685
- thiazole phosphate synthesis (rxn09310): ATP + L-tyrosine + 1-deoxy-D-xylulose 5-phosphate + L-cysteine => 4-hydroxybenzyl alcohol + L-alanine + diphosphate + AMP + CO2 + H(+) + 4-methyl-5-(2-phosphooxyethyl)-thiazole + H2O [cytoplasm]. Genes: (peg.1623 and peg.521 and peg.631 and peg.632) or (peg.1623 and peg.631 and peg.632 and peg.938)
- R06063 (rxn04132): (S)-5-hydroxyisourate + H2O => (R)-allantoin + CO2 [cytoplasm]
- R06605 (rxn04457): (S)-2-oxo-4-hydroxy-4-carboxy-5-ureidoimidazoline + H(+) => (R)-allantoin + CO2 [cytoplasm]
- R06064 (rxn04133): (S)-5-hydroxyisourate + H2O => CO2 + allantoin [cytoplasm]
- rxn04656 (rxn04656): L-2-aminoadipate => N-acetyl-L-2-aminoadipic acid [cytoplasm]. Genes: peg.1518
- NCAIR synthetase and NCAIR mutase (rxn05229): hydrogencarbonate + 5-amino-1-(5-phospho-beta-D-ribosyl)imidazole + ATP => ADP + H(+) + 5-amino-1-(5-phospho-D-ribosyl)imidazole-4-carboxylate + phosphate [cytoplasm]. Genes: peg.646 and peg.647
- 1,4-alpha-glucan-branching enzyme (rxn05740): alpha-D-glucose 1-phosphate + glycogen(n-1) <=> Glycogen + phosphate [cytoplasm]. Genes: peg.1370
- fatty-acid--CoA ligase (octadecenoate) (rxn09448): CoA + ATP + octadecenoate => (9Z)-octadecenoyl-CoA + diphosphate + AMP [cytoplasm]. Genes: peg.1741 or peg.1774 or peg.450 or peg.513
- fatty-acid--CoA ligase (hexadecenoate), peroxisomal (rxn09450): CoA + ATP + hexadecenoate => diphosphate + AMP + hexadecenoyl-CoA [cytoplasm]. Genes: peg.1741 or peg.1774 or peg.450 or peg.513
- 4-amino-5-hydroxymethyl-2-methylpyrimidine synthetase (rxn09997): 2 4-amino-5-hydroxymethyl-2-methylpyrimidine + 2 H(+) + 2 glycolaldehyde + O2 + 2 phosphate <=> 2 5-amino-1-(5-phospho-beta-D-ribosyl)imidazole + 2 H2O [cytoplasm]. Genes: peg.634
- stearoyl-lipoteichoic acid synthesis (n=24), unlinked, D-alanine substituted (rxn10318): 24 D-alanine + 24 ATP + Stearoyllipoteichoic acid (n=24), linked, unsubstituted => 24 diphosphate + 24 AMP + Stearoyllipoteichoic acid (n=24), linked, D-alanine substituted [cytoplasm]
- isoheptadecanoyl-lipoteichoic acid synthesis (n=24), unlinked, D-alanine substituted (rxn10319): 24 D-alanine + 24 ATP + Isoheptadecanoyllipoteichoic acid (n=24), linked, unsubstituted => 24 diphosphate + 24 AMP + Isoheptadecanoyllipoteichoic acid (n=24), linked, D-alanine substituted [cytoplasm]
- anteisoheptadecanoyl-lipoteichoic acid synthesis (n=24), unlinked, D-alanine substituted (rxn10320): 24 D-alanine + 24 ATP + Anteisoheptadecanoyllipoteichoic acid (n=24), linked, unsubstituted => 24 diphosphate + 24 AMP + Anteisoheptadecanoyllipoteichoic acid (n=24), linked, D-alanine substituted [cytoplasm]
- 2-octaprenyl-6-methoxyphenol hydroxylase (rxn12224): 2-methoxy-6-(all-trans-octaprenyl)phenol + O2 => 6-methoxy-2-all-trans-octaprenyl-1,4-benzoquinone + H2O [cytoplasm]
- methionyl aminopeptidase (rxn12634): glycine + L-glutamate <=> Gly glu L + H2O [cytoplasm]. Genes: peg.1205 or peg.1948 or peg.287 or peg.735
- methionyl aminopeptidase (rxn12636): L-alanine + L-methionine <=> Met L ala L + H2O [cytoplasm]. Genes: peg.1205 or peg.1948 or peg.287 or peg.735
- methionyl aminopeptidase (rxn12638): Gly pro L + H2O => L-proline + glycine [cytoplasm]. Genes: peg.1205 or peg.1948 or peg.287 or peg.735
- methionyl aminopeptidase (rxn12640): L-alanine + L-glutamate <=> Ala L glu L + H2O [cytoplasm]. Genes: peg.1205 or peg.1948 or peg.287 or peg.735
- methionyl aminopeptidase (rxn12644): L-alanine + L-threonine <=> Ala L Thr L + H2O [cytoplasm]. Genes: peg.1205 or peg.1948 or peg.287 or peg.735
- methionyl aminopeptidase (rxn12645): L-asparagine + glycine <=> Gly asn L + H2O [cytoplasm]. Genes: peg.1205 or peg.1948 or peg.287 or peg.735
- Peptidoglycan subunit synthesis (rxn10199): di-trans,octa-cis-undecaprenyl diphosphate + Peptidoglycan polymer (n subunits) <=> di-trans,octa-cis-undecaprenyl diphospho-[N-acetyl-alpha-D-glucosaminyl-(1->4)]-N-acetyl-alpha-D-muramoyl-L-alanyl-D-glutamyl-meso-2,6-diaminopimeloyl-D-alanyl-D-alanine + Peptidoglycan polymer (n-1 subunits) [cytoplasm]. Genes: peg.1381
- stearoyl-UDP-glucosyltransferase (diglucosyl) (rxn10273): UDP + Diglucosyl-1,2 distearoylglycerol <=> UDP-alpha-D-glucose + Monoglucosyl-1,2 distearoylglycerol [cytoplasm]
- isoheptadecanoyl-UDP-glucosyltransferase (diglucosyl) (rxn10274): UDP + Diglucosyl-1,2 diisoheptadecanoylglycerol <=> UDP-alpha-D-glucose + Monoglucosyl-1,2 diisoheptadecanoylglycerol [cytoplasm]
- anteisoheptadecanoyl-UDP-glucosyltransferase (diglucosyl) (rxn10275): UDP + Diglucosyl-1,2 dianteisoheptadecanoylglycerol <=> UDP-alpha-D-glucose + Monoglucosyl-1,2 dianteisoheptadecanoylglycerol [cytoplasm]
- stearoyl-UDP-glucosyltransferase (monoglucosyl) (rxn10282): UDP + Monoglucosyl-1,2 distearoylglycerol <=> UDP-alpha-D-glucose + 1,2-dioctadecanoylglycerol [cytoplasm]
- isoheptadecanoyl-UDP-glucosyltransferase (monoglucosyl) (rxn10283): UDP + Monoglucosyl-1,2 diisoheptadecanoylglycerol <=> UDP-alpha-D-glucose + 1,2-Diisoheptadecanoyl-sn-glycerol [cytoplasm]
- anteisoheptadecanoyl-UDP-glucosyltransferase (monoglucosyl) (rxn10284): UDP + Monoglucosyl-1,2 dianteisoheptadecanoylglycerol <=> UDP-alpha-D-glucose + 1,2-Dianteisoheptadecanoyl-sn-glycerol [cytoplasm]
- (rxn11544): 2 ADP + diphosphate + Hydrogenobyrinate diamide + H(+) + 2 L-glutamate <=> 2 ATP + Hydrogenobyrinate + 2 L-glutamine + H2O [cytoplasm]. Genes: peg.2030
- succinate dehyrdogenase (rxn10126): FADH2 + ubiquinone-8 + 2 H(+) => FAD + ubiquinol-8 [cytoplasm]. Genes: peg.1764 and peg.1765 and peg.1766 and peg.1767
- [Acyl-carrier-protein] acetyltransferase (rxn05458): hexadecanoyl-CoA + ACP <=> CoA + palmitoyl-[acyl-carrier protein] [cytoplasm]. Genes: peg.457
- [Acyl-carrier-protein] acetyltransferase (rxn05457): tetradecanoyl-CoA + ACP <=> CoA + myristoyl-[acyl-carrier protein] [cytoplasm]. Genes: peg.457
- TECA4S (rxn10197): 30 UDP + 30 UMP + Minor teichoic acid (acetylgalactosamine glucose phosphate, n=30) <=> 30 UDP-N-acetyl-alpha-D-galactosamine + 30 UDP-alpha-D-glucose + H2O [cytoplasm]
- O-acetyl-L-homoserine acetate-lyase (L-homocysteine forming) (rxn06078): thiosulfate + O-acetyl-L-homoserine + Thioredoxin <=> L-homocysteine + acetate + sulfite + trdox [cytoplasm]. Genes: peg.790 or peg.1354
- R03314 (rxn02374): L-glutamate 5-semialdehyde => (S)-1-pyrroline-5-carboxylate + H(+) + H2O [cytoplasm]
- Glycolate oxidase (rxn08656): menaquinone-8 + glycolate => menaquinol-8 + glyoxylate [cytoplasm]. Genes: peg.637 and peg.638 and peg.685
- 2C-methyl-D-erythritol 2,4 cyclodiphosphate dehydratase (rxn05293): 2-C-methyl-D-erythritol 2,4-cyclic diphosphate + NADH => NAD(+) + (2E)-4-hydroxy-3-methylbut-2-enyl diphosphate + H2O [cytoplasm]. Genes: peg.336
- S-adenosylmethione:2-demethylmenaquinone methyltransferase (rxn10094): S-adenosyl-L-methionine + 2-demethylmenaquinone-8 => S-adenosyl-L-homocysteine + menaquinone-8 + H(+) [cytoplasm]. Genes: peg.1330 or peg.593
- R04175 (rxn02916): 6-amino-2-oxohexanoate => Delta(1)-piperideine-2-carboxylate + H2O [cytoplasm]
- (bio00102): 0.140266679860475 UTP + 0.20910125423645 GTP + 0.129876555426366 CTP + 0.00401358443964187 (6S)-5,6,7,8-tetrahydrofolate + 0.00401358443964187 adenosylcob(III)alamin + 0.500058227660912 L-alanine + 0.0926226477873489 L-histidine + 0.234678731191541 L-asparagine + 0.215425708898665 L-proline + 0.00401358443964187 putrescine + 0.00401358443964187 CoA + 0.00401358443964187 spermidine + 0.00401358443964187 Ca(2+) + 0.00401358443964187 S-adenosyl-L-methionine + 0.00401358443964187 (6R)-10-formyltetrahydrofolate + 0.00401358443964187 (6S)-5-methyl-5,6,7,8-tetrahydrofolate + 0.00401358443964187 siroheme + 0.00401358443964187 FAD + 0.333545602425228 L-lysine + 0.438656697105253 L-leucine + 0.234678731191541 L-aspartate + 0.2825511109468 L-isoleucine + 0.0924764890282131 di-trans,octa-cis-undecaprenyl diphosphate + 0.0551573071093201 L-tryptophan + 0.00401358443964187 NAD(+) + 0.00401358443964187 NADP(+) + 0.411598395504455 L-valine + 0.00401358443964187 ubiquinone-8 + 0.00401358443964187 heme b + 40.1701382876085 ATP + 0.13425080409627 L-tyrosine + 0.00401358443964187 Fe(2+) + 0.00401358443964187 Fe(3+) + 0.00401358443964187 Zn(2+) + 0.246646826130356 L-threonine + 0.00401358443964187 pyridoxal 5'-phosphate + 0.00401358443964187 Mn(2+) + 0.00401358443964187 thiamine diphosphate + 0.00401358443964187 riboflavin + 0.00716547714185074 dATP + 0.59580298717143 glycine + 0.0163247997347719 dGTP + 0.0163247997347719 dCTP + 0.256013161299863 L-glutamine + 0.00716547714185074 dTTP + DNA replication + 0.00401358443964187 sulfate + 0.00401358443964187 Mg(2+) + 0.00401358443964187 Cu(2+) + 0.00401358443964187 chloride + 0.209701837406189 L-serine + 0.0889801841103183 L-cysteine + 0.149341010758254 L-methionine + 0.288274982439277 L-arginine + 0.00401358443964187 ACP + 0.256013161299863 L-glutamate + 0.180562127989944 L-phenylalanine + 0.0924764890282131 Peptidoglycan polymer (n subunits) + Protein biosynthesis + RNA transcription + 0.00401358443964187 Co(2+) + 0.00401358443964187 K(+) + 34.7964804613849 H2O => biomass + 40 ADP + 0.602402223378586 diphosphate + 0.00401358443964187 Cobinamide + 0.00401358443964187 5,6-dimethylbenzimidazole + 0.00401358443964187 Apoprotein [acyl carrier protein] + 0.0924764890282131 Peptidoglycan polymer (n-1 subunits) + 39.9959864155604 phosphate [cytoplasm]
